Organism: Dioscorea dumetorum
Source: MapMan bin assignment (PLAZA 5.0)

Genes assigned to this bin (2):
- DDU613G0722
- DDU469G0111

MapMan bin: Protein homeostasis > ubiquitin-proteasome system > ubiquitin-fold protein conjugation > SUMO conjugation (sumoylation) > ubiquitin-fold protein (SUMO)
Identifier: 19.2.2.2.1
Parent bin: Protein homeostasis > ubiquitin-proteasome system > ubiquitin-fold protein conjugation > SUMO conjugation (sumoylation)
